Organism: Colletotrichum musicola. Proteins placed by automatic annotation (unreviewed entries).

Other members. Genes: CMUS01_14581 (A0A8H6J316), CMUS01_11613 (A0A8H6JVU5), CMUS01_10192 (A0A8H6K4G3), CMUS01_09066 (A0A8H6K9R9)

Pathway: xylan degradation (glycan degradation) in Colletotrichum musicola.
